Pathway: Valine, leucine and isoleucine degradation - Gemmobacter fulvus
KEGG pathway gfu00280
Organism: Gemmobacter fulvus (Prokaryotes > Bacteria > Alphaproteobacteria > Gemmobacter)
The steps and any description are KEGG's general ones. This genome's genes are matched to them by orthology.
Class: Metabolism > Amino acid metabolism

Propanoyl-CoA metabolism, propanoyl-CoA => succinyl-CoA (module M00741, complete in this genome)
(1) Propanoyl-CoA => (S)-Methylmalonyl-CoA. ATP + Propanoyl-CoA + HCO3- <=> ADP + Orthophosphate + (S)-Methylmalonyl-CoA (R01859, EC 6.4.1.3). Catalysed by propionyl-CoA carboxylase alpha subunit: KM031_15000; propionyl-CoA carboxylase beta subunit: KM031_14975; acetyl-CoA/propionyl-CoA/long-chain acyl-CoA carboxylase, biotin carboxylase, biotin carboxyl carrier protein: KM031_18600.
(2) (S)-Methylmalonyl-CoA <=> (R)-Methylmalonyl-CoA. (R)-Methylmalonyl-CoA <=> (S)-Methylmalonyl-CoA (R02765, EC 5.1.99.1). Catalysed by methylmalonyl-CoA/ethylmalonyl-CoA epimerase: mce (KM031_04735).
(3) (R)-Methylmalonyl-CoA <=> Succinyl-CoA (R00833, EC 5.4.99.2). Catalysed by methylmalonyl-CoA mutase: scpA (KM031_15015).

Leucine degradation, leucine => acetoacetate + acetyl-CoA (module M00036, partly present)
(1) L-Leucine <=> 4-Methyl-2-oxopentanoate. L-Leucine + 2-Oxoglutarate <=> 4-Methyl-2-oxopentanoate + L-Glutamate (R01090, EC 2.6.1.42). Catalysed by branched-chain amino acid aminotransferase: KM031_03725, KM031_10730.
(2) 4-Methyl-2-oxopentanoate + Enzyme N6-(lipoyl)lysine => [Dihydrolipoyllysine-residue (2-methylpropanoyl)transferase] S-(3-methylbutanoyl)dihydrolipoyllysine. 4-Methyl-2-oxopentanoate + Thiamin diphosphate <=> 3-Methyl-1-hydroxybutyl-ThPP + CO2 (R07601, EC 1.2.4.4). Catalysed by 2-oxoisovalerate dehydrogenase E1 component: KM031_12655. Then: 3-Methyl-1-hydroxybutyl-ThPP + Enzyme N6-(lipoyl)lysine <=> [Dihydrolipoyllysine-residue (2-methylpropanoyl)transferase] S-(3-methylbutanoyl)dihydrolipoyllysine + Thiamin diphosphate (R07602, EC 1.2.4.4). Catalysed by 2-oxoisovalerate dehydrogenase E1 component: KM031_12655.
(3) [Dihydrolipoyllysine-residue (2-methylpropanoyl)transferase] S-(3-methylbutanoyl)dihydrolipoyllysine => 3-Methylbutanoyl-CoA + Enzyme N6-(dihydrolipoyl)lysine. Reaction R04097. No gene is listed for this step.
(4) Enzyme N6-(dihydrolipoyl)lysine => Enzyme N6-(lipoyl)lysine. Enzyme N6-(dihydrolipoyl)lysine + NAD+ <=> Enzyme N6-(lipoyl)lysine + NADH + H+ (R07618, EC 1.8.1.4). Catalysed by dihydrolipoyl dehydrogenase: lpdA (KM031_01575), lpdA (KM031_13355).
(5) From the product of step 3: 3-Methylbutanoyl-CoA => 3-Methylcrotonyl-CoA. 3-Methylbutanoyl-CoA + FAD <=> 3-Methylcrotonyl-CoA + FADH2 (R04095, EC 1.3.8.4, 1.3.8.7). Catalysed by acyl-CoA dehydrogenase: KM031_05390; isovaleryl-CoA dehydrogenase: KM031_03080.
(6) 3-Methylcrotonyl-CoA => 3-Methylglutaconyl-CoA. ATP + 3-Methylcrotonyl-CoA + HCO3- <=> ADP + Orthophosphate + 3-Methylglutaconyl-CoA (R04138, EC 6.4.1.4). Catalysed by 3-methylcrotonyl-CoA carboxylase alpha subunit: KM031_03065; 3-methylcrotonyl-CoA carboxylase beta subunit: KM031_03070.
(7) 3-Methylglutaconyl-CoA <=> (S)-3-Hydroxy-3-methylglutaryl-CoA. (S)-3-Hydroxy-3-methylglutaryl-CoA <=> 3-Methylglutaconyl-CoA + H2O (R02085, EC 4.2.1.18). Catalysed by methylglutaconyl-CoA hydratase: KM031_03050.
(8) (S)-3-Hydroxy-3-methylglutaryl-CoA => Acetoacetate. (S)-3-Hydroxy-3-methylglutaryl-CoA <=> Acetyl-CoA + Acetoacetate (R01360, EC 4.1.3.4). Catalysed by hydroxymethylglutaryl-CoA lyase: KM031_03055, KM031_17840.

Further reactions
* L-Leucine <=> 4-Methyl-2-oxopentanoate. L-Leucine + H2O + NAD+ <=> 4-Methyl-2-oxopentanoate + Ammonia + NADH + H+ (R01088, EC 1.4.1.9). Catalysed by leucine dehydrogenase: KM031_10110.
* 3-Methyl-2-oxobutanoic acid + Thiamin diphosphate => 2-Methyl-1-hydroxypropyl-ThPP. 3-Methyl-2-oxobutanoic acid + Thiamin diphosphate <=> 2-Methyl-1-hydroxypropyl-ThPP + CO2 (R07599, EC 1.2.4.4). Catalysed by 2-oxoisovalerate dehydrogenase E1 component: KM031_12655.
* 2-Methyl-1-hydroxypropyl-ThPP + Enzyme N6-(lipoyl)lysine <=> [Dihydrolipoyllysine-residue (2-methylpropanoyl)transferase] S-(2-methylpropanoyl)dihydrolipoyllysine + Thiamin diphosphate (R07600, EC 1.2.4.4). Catalysed by 2-oxoisovalerate dehydrogenase E1 component: KM031_12655.
* (S)-3-Methyl-2-oxopentanoic acid + Thiamin diphosphate => 2-Methyl-1-hydroxybutyl-ThPP. (S)-3-Methyl-2-oxopentanoic acid + Thiamin diphosphate <=> 2-Methyl-1-hydroxybutyl-ThPP + CO2 (R07603, EC 1.2.4.4). Catalysed by 2-oxoisovalerate dehydrogenase E1 component: KM031_12655.
* Enzyme N6-(lipoyl)lysine + 2-Methyl-1-hydroxybutyl-ThPP => [Dihydrolipoyllysine-residue (2-methylpropanoyl)transferase] S-(2-methylbutanoyl)dihydrolipoyllysine + Thiamin diphosphate. 2-Methyl-1-hydroxybutyl-ThPP + Enzyme N6-(lipoyl)lysine <=> [Dihydrolipoyllysine-residue (2-methylpropanoyl)transferase] S-(2-methylbutanoyl)dihydrolipoyllysine + Thiamin diphosphate (R07604, EC 1.2.4.4). Catalysed by 2-oxoisovalerate dehydrogenase E1 component: KM031_12655.
* (S)-2-Methylbutanoyl-CoA => 2-Methylbut-2-enoyl-CoA. (S)-2-Methylbutanoyl-CoA + Acceptor <=> 2-Methylbut-2-enoyl-CoA + Reduced acceptor (R03172, EC 1.3.8.7). Catalysed by acyl-CoA dehydrogenase: KM031_05390.
* 2-Methylbut-2-enoyl-CoA => (2S,3S)-3-Hydroxy-2-methylbutanoyl-CoA. (2S,3S)-3-Hydroxy-2-methylbutanoyl-CoA <=> 2-Methylbut-2-enoyl-CoA + H2O (R04204, EC 4.2.1.17). Catalysed by 3-hydroxyacyl-CoA dehydrogenase / enoyl-CoA hydratase / 3-hydroxybutyryl-CoA epimerase: KM031_03845.
* (2S,3S)-3-Hydroxy-2-methylbutanoyl-CoA <=> 2-Methylacetoacetyl-CoA. (2S,3S)-3-Hydroxy-2-methylbutanoyl-CoA + NAD+ <=> 2-Methylacetoacetyl-CoA + NADH + H+ (R04203, EC 1.1.1.35). Catalysed by 3-hydroxyacyl-CoA dehydrogenase / enoyl-CoA hydratase / 3-hydroxybutyryl-CoA epimerase: KM031_03845.
* Acetyl-CoA <=> Acetoacetyl-CoA. 2 Acetyl-CoA <=> CoA + Acetoacetyl-CoA (R00238, EC 2.3.1.9). Catalysed by acetyl-CoA C-acetyltransferase: KM031_00435, KM031_03835, KM031_07970, KM031_11910, KM031_14815.
* 2-Methylpropanoyl-CoA => 2-Methylprop-2-enoyl-CoA. 2-Methylpropanoyl-CoA + Acceptor <=> 2-Methylprop-2-enoyl-CoA + Reduced acceptor (R02661, EC 1.3.8.7). Catalysed by acyl-CoA dehydrogenase: KM031_05390.
* 2-Methylprop-2-enoyl-CoA => (S)-3-Hydroxyisobutyryl-CoA. 2-Methylprop-2-enoyl-CoA + H2O <=> (S)-3-Hydroxyisobutyryl-CoA (R04224, EC 4.2.1.17). Catalysed by 3-hydroxyacyl-CoA dehydrogenase / enoyl-CoA hydratase / 3-hydroxybutyryl-CoA epimerase: KM031_03845.
* (S)-3-Hydroxyisobutyrate <=> (S)-Methylmalonate semialdehyde. (S)-3-Hydroxyisobutyrate + NAD+ <=> (S)-Methylmalonate semialdehyde + NADH + H+ (R05066, EC 1.1.1.31). Catalysed by 3-hydroxyisobutyrate dehydrogenase: KM031_00530, mmsB (KM031_01555).
* (S)-Methylmalonate semialdehyde => Methylmalonate. (S)-Methylmalonate semialdehyde + NAD+ + H2O <=> Methylmalonate + NADH + H+ (R03869, EC 1.2.1.3). Catalysed by aldehyde dehydrogenase (NAD+): KM031_00525, KM031_08235, KM031_13045, KM031_13850, KM031_19360.
* Methylmalonate => (R)-Methylmalonyl-CoA. Methylmalonate + CoA + ATP <=> (R)-Methylmalonyl-CoA + AMP + Diphosphate (R03383, EC 6.2.1.-). Catalysed by malonyl-CoA/methylmalonyl-CoA synthetase: KM031_06435, KM031_18375.
* 3-Methylcrotonyl-CoA <=> 3-Hydroxyisovaleryl-CoA. 3-Hydroxyisovaleryl-CoA <=> 3-Methylcrotonyl-CoA + H2O (R04137, EC 4.2.1.17). Catalysed by 3-hydroxyacyl-CoA dehydrogenase / enoyl-CoA hydratase / 3-hydroxybutyryl-CoA epimerase: KM031_03845.
* Acetoacetate <=> Acetoacetyl-CoA. Succinyl-CoA + Acetoacetate <=> Succinate + Acetoacetyl-CoA (R00410, EC 2.8.3.5). Catalysed by 3-oxoacid CoA-transferase subunit A: KM031_03090; 3-oxoacid CoA-transferase subunit B: KM031_03095.
* L-Valine <=> 3-Methyl-2-oxobutanoic acid. L-Valine + 2-Oxoglutarate <=> 3-Methyl-2-oxobutanoic acid + L-Glutamate (R01214, EC 2.6.1.42). Catalysed by branched-chain amino acid aminotransferase: KM031_03725, KM031_10730.
* L-Valine <=> 3-Methyl-2-oxobutanoic acid. L-Valine + H2O + NAD+ <=> 3-Methyl-2-oxobutanoic acid + Ammonia + NADH + H+ (R01434, EC 1.4.1.9). Catalysed by leucine dehydrogenase: KM031_10110.
* 2-Methyl-3-oxopropanoate => Propanoyl-CoA. 2-Methyl-3-oxopropanoate + CoA + NAD+ <=> Propanoyl-CoA + CO2 + NADH + H+ (R00922, EC 1.2.1.27). Catalysed by malonate-semialdehyde dehydrogenase (acetylating) / methylmalonate-semialdehyde dehydrogenase: KM031_01540.
* L-Isoleucine <=> (S)-3-Methyl-2-oxopentanoic acid. L-Isoleucine + 2-Oxoglutarate <=> (S)-3-Methyl-2-oxopentanoic acid + L-Glutamate (R02199, EC 2.6.1.42). Catalysed by branched-chain amino acid aminotransferase: KM031_03725, KM031_10730.
* L-3-Aminoisobutanoate <=> (S)-Methylmalonate semialdehyde. L-Alanine + (S)-Methylmalonate semialdehyde <=> Pyruvate + L-3-Aminoisobutanoate (R04187, EC 2.6.1.18). Catalysed by beta-alanine--pyruvate transaminase: KM031_15560.

Modules complete in this genome
* Propanoyl-CoA metabolism, propanoyl-CoA => succinyl-CoA (M00741)
